Organism: Lactuca sativa

Inferred computationally, by protein orthology, from the curated rice pathway; names of forms and residue numbers follow that pathway's proteins.

Steps:

Step 1: chlorophyll a+diphosphate->chlorophyllide a+phytyl-PP
Inputs: chlorophyll a + PPi
Outputs: chlorophyllide a + phytyl-PP
Takes place in: plastid stroma
Where:
  phytyl-PP = (E)-3,7,11,15-tetramethylhexadec-2-en-1-yl diphosphate

Name of the pathway: Chlorophyll cycle
Plant Reactome R-LSA-1119320; GO: chlorophyll cycle (GO:0033354)

Parent pathway: Cofactor biosyntheses